Organism: Mycobacterium szulgai. Proteins placed by automatic annotation (unreviewed entries).

Member: 3-carboxyethylcatechol 2,3-dioxygenase (EC 1.13.11.16). Genes: mhpB (AWC27_16550, A0A1X2FM57)
  (2E)-3-(2,3-dihydroxyphenyl)prop-2-enoate + O2 = (2Z,4E,7E)-2-hydroxy-6-oxonona-2,4,7-trienedioate + H(+) [RHEA:25054]
  3-(2,3-dihydroxyphenyl)propanoate + O2 = (2Z,4E)-2-hydroxy-6-oxonona-2,4-dienedioate + H(+) [RHEA:23840]
Member: 3-(3-hydroxy-phenyl)propanoic acid hydroxylase (EC 1.14.13.127). Genes: mhpA (AWC27_16555, A0A1X2FKT0)
  (2E)-3-(3-hydroxyphenyl)prop-2-enoate + NADH + O2 + H(+) = (2E)-3-(2,3-dihydroxyphenyl)prop-2-enoate + NAD(+) + H2O [RHEA:27846]
  3-(3-hydroxyphenyl)propanoate + NADH + O2 + H(+) = 3-(2,3-dihydroxyphenyl)propanoate + NAD(+) + H2O [RHEA:24785]

Pathway: 3-phenylpropanoate degradation (aromatic compound metabolism) in Mycobacterium szulgai.
